Biotin biosynthesis in Tenebrionibacter intestinalis

Class: Cofactor biosynthesis. Proteins placed by automatic annotation (unreviewed entries).

Sub-pathway: 7,8-diaminononanoate from 8-amino-7-oxononanoate (SAM route)
Step 1 of 1: adenosylmethionine--8-amino-7-oxononanoate transaminase (EC 2.6.1.62). Genes: bioA (JJB97_04135, A0A8K0V0H3)
  (8S)-8-amino-7-oxononanoate + S-adenosyl-L-methionine = S-adenosyl-4-methylsulfanyl-2-oxobutanoate + (7R,8S)-7,8-diammoniononanoate [RHEA:16861]

Sub-pathway: biotin from 7,8-diaminononanoate
Step 1 of 2: dethiobiotin synthase (EC 6.3.3.3). Genes: bioD (JJB97_04155, A0A8K0V5G1), bioD (JJB97_16910, A0A8K0V8G2)
  (7R,8S)-7,8-diammoniononanoate + CO2 + ATP = (4R,5S)-dethiobiotin + ADP + phosphate + 3 H(+) [RHEA:15805]
Step 2 of 2: biotin synthase (EC 2.8.1.6). Genes: bioB (JJB97_04140, A0A8K0UZT6)
  (4R,5S)-dethiobiotin + (sulfur carrier)-SH + 2 reduced [2Fe-2S]-[ferredoxin] + 2 S-adenosyl-L-methionine = (sulfur carrier)-H + biotin + 2 5'-deoxyadenosine + 2 L-methionine + 2 oxidized [2Fe-2S]-[ferredoxin] [RHEA:22060]

Not placed at a step:
Member: enoyl-[acyl-carrier-protein] reductase (NADH) (EC 1.3.1.9). Genes: fabI (JJB97_11020, A0A8K0V662)
  a 2,3-saturated acyl-[ACP] + NAD(+) = a (2E)-enoyl-[ACP] + NADH + H(+) [RHEA:10240]
Member: malonyl-[acyl-carrier protein] O-methyltransferase (EC 2.1.1.197). Genes: bioC (JJB97_04150, A0A8K0V0U4)
  malonyl-[ACP] + S-adenosyl-L-methionine = malonyl-[ACP] methyl ester + S-adenosyl-L-homocysteine [RHEA:17105]
Member: 8-amino-7-oxononanoate synthase (EC 2.3.1.47). Genes: bioF (JJB97_04145, A0A8K0V5J8)
  6-carboxyhexanoyl-[ACP] + L-alanine + H(+) = (8S)-8-amino-7-oxononanoate + holo-[ACP] + CO2 [RHEA:42288]
Member: pimeloyl-[acyl-carrier protein] methyl ester esterase (EC 3.1.1.85). Genes: bioH (JJB97_12430, A0A8K0XY75)
  6-carboxyhexanoyl-[ACP] methyl ester + H2O = 6-carboxyhexanoyl-[ACP] + methanol + H(+) [RHEA:42700]
